MapMan bin: Cell cycle organisation > DNA replication > elongation > DNA-tracking platform > sliding clamp protein (PCNA)
Species: Tripterygium wilfordii
Database: MapMan bin assignment (PLAZA 5.0)
Identifier: 13.2.3.4.1
Parent bin: Cell cycle organisation > DNA replication > elongation > DNA-tracking platform

Genes assigned to this bin (3):
- TWI81G0926
- TWI75G1109
- TWI31G0565
